Cyanoamino acid metabolism - Arenibacter antarcticus
KEGG pathway aanr00460
Organism: Arenibacter antarcticus (Prokaryotes > Bacteria > Bacteroidota > Arenibacter)
Projected from a reference pathway through KEGG orthologs, so not all of it need apply to this organism.
Only part of this genome's gene assignments is listed here.
Class: Metabolism > Metabolism of other amino acids

[Reactions]
  L-Aspartate => L-Asparagine. ATP + L-Aspartate + Ammonia <=> AMP + Diphosphate + L-Asparagine (R00483, EC 6.3.1.1). Catalysed by aspartate--ammonia ligase: asnA (KCTC52924_00658).
  L-Asparagine => L-Aspartate. L-Asparagine + H2O <=> L-Aspartate + Ammonia (R00485, EC 3.5.1.1). Catalysed by L-asparaginase: ansA (KCTC52924_00683).
  3-Cyano-L-alanine => gamma-Glutamyl-beta-cyanoalanine. 3-Cyano-L-alanine + L-Glutamate <=> gamma-Glutamyl-beta-cyanoalanine + H2O (R03970, EC 2.3.2.2). Catalysed by gamma-glutamyltranspeptidase / glutathione hydrolase: ggt (KCTC52924_03736).
  3-Aminopropiononitrile => gamma-Glutamyl-beta-aminopropiononitrile. 3-Aminopropiononitrile + L-Glutamate <=> gamma-Glutamyl-beta-aminopropiononitrile + H2O (R03971, EC 2.3.2.2). Catalysed by gamma-glutamyltranspeptidase / glutathione hydrolase: ggt.
  Glycine <=> L-Serine. 5,10-Methylenetetrahydrofolate + Glycine + H2O <=> Tetrahydrofolate + L-Serine (R00945, EC 2.1.2.1). Catalysed by glycine hydroxymethyltransferase: glyA (KCTC52924_03921).
